Pathway: Linoleic acid metabolism - Providencia heimbachae
KEGG pathway phei00591
Organism: Providencia heimbachae (Prokaryotes > Bacteria > Enterobacteria > Providencia)
Genes are placed on KEGG's reference pathway by orthology. The organism may not use every step.
Class: Metabolism > Lipid metabolism

[Reactions]
* Phosphatidylcholine => Linoleate. Phosphatidylcholine + H2O <=> 1-Acyl-sn-glycero-3-phosphocholine + Linoleate (R07064, EC 3.1.1.4). Catalysed by phospholipase A1/A2: pldA (NCTC12003_03697).
* Linoleate => (6Z,9Z,12Z)-Octadecatrienoic acid. Linoleate + 2 Reduced ferredoxin + Oxygen + 2 H+ <=> (6Z,9Z,12Z)-Octadecatrienoic acid + 2 Oxidized ferredoxin + 2 H2O (R07063, EC 1.14.19.46). Catalysed by sn-1 linoleoyl-lipid 6-desaturase: NCTC12003_03452, NCTC12003_01329.

[Compounds on the reference map, across all species]
Phosphatidylcholine; Arachidonate; Linoleate; Dihomo-gamma-linolenate; Rumenic acid; (9Z,11E)-(13S)-13-Hydroperoxyoctadeca-9,11-dienoic acid; (6Z,9Z,12Z)-Octadecatrienoic acid; Crepenynate; (9Z,12Z)-(11S)-11-Hydroperoxyoctadeca-9,12-dienoic acid; (7S,8S)-DiHODE; 13(S)-HODE; 13-OxoODE; 9-OxoODE; 9(S)-HODE; 9(10)-EpOME; 12(13)-EpOME; 9(S)-HPODE; 9,10-DHOME; 12,13-DHOME; 8(R)-HPODE; 12,13-Epoxy-9-hydroxy-10-octadecenoate; 9,12,13-TriHOME; 9,10-Epoxy-13-hydroxy-11-octadecenoate; 9,10,13-TriHOME; 9,10-12,13-Diepoxyoctadecanoate; 9,10-Dihydroxy-12,13-epoxyoctadecanoate; (8E,10R,12Z)-10-Hydroperoxy-8,12-octadecadienoate; 5S,8R-DiHODE; (9Z,11E)-12-[(1E)-Hex-1-en-1-yloxy]dodeca-9,11-dienoic acid
